Menaquinone biosynthesis in Hydrogenophilus thermoluteolus TH-1

Genome GCF_003574215.1 (Other_Proteobacteria); 4 of 12 orthologous groups present.

- MenH, 2-succinyl-6-hydroxy-2,4-cyclohexadiene-1-carboxylate synthase (COG0596; EC 4.2.99.20): HPTL_RS00255 (WP_119334176.1, 286 aa), HPTL_RS06200 (WP_119335199.1, 236 aa), HPTL_RS06405 (WP_119335237.1, 265 aa)
- MenE/FadK, O-succinylbenzoic acid-CoA ligase (COG0318; EC 6.2.1.26): HPTL_RS03660 (WP_119334761.1, 563 aa), HPTL_RS05675 (WP_119335105.1, 547 aa), HPTL_RS06590 (WP_119335273.1, 540 aa)
- FadM, 1,4-dihydroxy-2-naphthoyl-CoA hydrolase (COG0824; EC 3.1.2.28): HPTL_RS04735 (WP_119334942.1, 149 aa), HPTL_RS08145 (WP_119335543.1, 153 aa)
- MenA, 1,4-dihydroxy-2-naphthoate polyprenyltransferase (COG1575; EC 2.5.1.74): HPTL_RS01110 (WP_119334323.1, 356 aa)
Not found in this genome: MenF (COG1169), MenD (COG1165), MenC (COG1441), MenB (COG0447), MqnA (COG1427), Add (COG1816), MtnN (COG0775), MqnD (COG2107)
